Pathway: Glyoxylate and dicarboxylate metabolism - Desulfuromonas soudanensis
KEGG pathway des00630
Organism: Desulfuromonas soudanensis (Prokaryotes > Bacteria > Thermodesulfobacteriota > Desulfuromonas)
The steps and any description are KEGG's general ones. This genome's genes are matched to them by orthology.
Class: Metabolism > Carbohydrate metabolism

Glyoxylate cycle (module M00012, partly present)
1) Acetyl-CoA + Oxaloacetate <=> Citrate. Citrate + CoA <=> Acetyl-CoA + H2O + Oxaloacetate (R00351, EC 2.3.3.1). Catalysed by citrate synthase: gltA (DSOUD_1023).
2) Citrate <=> cis-Aconitate. Citrate <=> cis-Aconitate + H2O (R01325, EC 4.2.1.3). Catalysed by aconitate hydratase 2 / 2-methylisocitrate dehydratase: acnB (DSOUD_1494); aconitate hydratase A / 2-methylisocitrate dehydratase: DSOUD_0751, acnA (DSOUD_2757).
3) cis-Aconitate <=> Isocitrate. Isocitrate <=> cis-Aconitate + H2O (R01900, EC 4.2.1.3). Catalysed by aconitate hydratase 2 / 2-methylisocitrate dehydratase: acnB; aconitate hydratase A / 2-methylisocitrate dehydratase: DSOUD_0751, acnA.
4) Isocitrate => Glyoxylate. Reaction R00479. No gene is listed for this step.
5) Acetyl-CoA + Glyoxylate => (S)-Malate. Reaction R00472 or R00473 then R10612. No gene is listed for this step.
6) (S)-Malate <=> Oxaloacetate. (S)-Malate + NAD+ <=> Oxaloacetate + NADH + H+ (R00342, EC 1.1.1.37). Catalysed by malate dehydrogenase: mdh (DSOUD_1472).

Propanoyl-CoA metabolism, propanoyl-CoA => succinyl-CoA (module M00741, partly present)
1) Propanoyl-CoA => (S)-Methylmalonyl-CoA. Reaction R01859. No gene is listed for this step.
2) (S)-Methylmalonyl-CoA => (R)-Methylmalonyl-CoA. (R)-Methylmalonyl-CoA <=> (S)-Methylmalonyl-CoA (R02765, EC 5.1.99.1). Catalysed by methylmalonyl-CoA/ethylmalonyl-CoA epimerase: mceE (DSOUD_0026).
3) (R)-Methylmalonyl-CoA <=> Succinyl-CoA (R00833, EC 5.4.99.2). Catalysed by methylmalonyl-CoA mutase: DSOUD_0023.

Further reactions
* Acetyl-CoA => Acetoacetyl-CoA. 2 Acetyl-CoA <=> CoA + Acetoacetyl-CoA (R00238, EC 2.3.1.9). Catalysed by acetyl-CoA C-acetyltransferase: DSOUD_0307, DSOUD_0415, DSOUD_2896.
* (2S)-Ethylmalonyl-CoA <=> (2R)-Ethylmalonyl-CoA (R09979, EC 5.1.99.1). Catalysed by methylmalonyl-CoA/ethylmalonyl-CoA epimerase: mceE.
* 2-Phosphoglycolate => Glycolate. 2-Phosphoglycolate + H2O <=> Glycolate + Orthophosphate (R01334, EC 3.1.3.18). Catalysed by phosphoglycolate phosphatase: DSOUD_0722, DSOUD_1390.
* Glycolate + Oxygen <=> Glyoxylate + Hydrogen peroxide (R00475, EC 1.1.3.15). Catalysed by glycolate dehydrogenase FAD-linked subunit: glcD-2 (DSOUD_0407), glcD-1 (DSOUD_3352); glycolate dehydrogenase iron-sulfur subunit: glcF-2 (DSOUD_0406), glcF-1 (DSOUD_3353).
* Glycine => L-Serine. 5,10-Methylenetetrahydrofolate + Glycine + H2O <=> Tetrahydrofolate + L-Serine (R00945, EC 2.1.2.1). Catalysed by glycine hydroxymethyltransferase: glyA (DSOUD_2028).
* Hydroxypyruvate => D-Glycerate. D-Glycerate + NAD+ <=> Hydroxypyruvate + NADH + H+ (R01388, EC 1.1.1.29). Catalysed by glycerate dehydrogenase: hprA (DSOUD_0819).
* Hydroxypyruvate => D-Glycerate. D-Glycerate + NADP+ <=> Hydroxypyruvate + NADPH + H+ (R01392, EC 1.1.1.79). Catalysed by glyoxylate/succinic semialdehyde reductase: ghr (DSOUD_0196).
* Glycine => Ammonia. Glycine + Tetrahydrofolate + NAD+ <=> 5,10-Methylenetetrahydrofolate + Ammonia + CO2 + NADH + H+ (R01221, EC 1.4.1.27). Catalysed by glycine cleavage system P protein (glycine dehydrogenase) subunit 1: gcvP2 (DSOUD_2454); glycine cleavage system P protein (glycine dehydrogenase) subunit 2: gcvP1 (DSOUD_2453); dihydrolipoyl dehydrogenase: lpdA-1 (DSOUD_2790); glycine cleavage system T protein (aminomethyltransferase): gcvT (DSOUD_2456); glycine cleavage system H protein: gcvH (DSOUD_2455).
* Formate <=> CO2. Formate + NAD+ <=> H+ + CO2 + NADH (R00519, EC 1.17.1.9). Catalysed by formate dehydrogenase major subunit: DSOUD_0549, DSOUD_0550, fdnG (DSOUD_1089), DSOUD_1091; formate dehydrogenase iron-sulfur subunit: DSOUD_0548, fdnH (DSOUD_1088); formate dehydrogenase subunit gamma: DSOUD_0547.
* Glycolate <=> Glyoxylate. Glycolate + NADP+ <=> Glyoxylate + NADPH + H+ (R00465, EC 1.1.1.79). Catalysed by glyoxylate/succinic semialdehyde reductase: ghr.
* Glycolate => Glyoxylate. Glycolate + Acceptor <=> Glyoxylate + Reduced acceptor (R00476, EC 1.1.99.14). Catalysed by glycolate dehydrogenase FAD-linked subunit: glcD-2, glcD-1; glycolate dehydrogenase iron-sulfur subunit: glcF-2, glcF-1.
* Glycolate <=> Glyoxylate. Glycolate + NAD+ <=> Glyoxylate + NADH + H+ (R00717, EC 1.1.1.29). Catalysed by glycerate dehydrogenase: hprA.
* L-Glutamate => L-Glutamine. ATP + L-Glutamate + Ammonia <=> ADP + Orthophosphate + L-Glutamine (R00253, EC 6.3.1.2). Catalysed by glutamine synthetase: glnA (DSOUD_2063).

Modules complete in this genome
* Glycine cleavage system (M00621)
